Pyrimidine metabolism - Apilactobacillus apinorum
KEGG pathway aapn00240
Organism: Apilactobacillus apinorum (Prokaryotes > Bacteria > Bacilli > Apilactobacillus)
The steps and any description are KEGG's general ones. This genome's genes are matched to them by orthology.
Class: Metabolism > Nucleotide metabolism

## De novo pyrimidine biosynthesis, glutamine (+ PRPP) => UMP (module M00051, partly present)
Step 1: L-Glutamine => Carbamoyl phosphate. 2 ATP + L-Glutamine + HCO3- + H2O <=> 2 ADP + Orthophosphate + L-Glutamate + Carbamoyl phosphate (R00575, EC 6.3.5.5). Catalysed by carbamoyl-phosphate synthase large subunit: AAPFHON13_06430, AAPFHON13_02020; carbamoyl-phosphate synthase small subunit: AAPFHON13_06440, AAPFHON13_02010.
Step 2: Carbamoyl phosphate => N-Carbamoyl-L-aspartate. Carbamoyl phosphate + L-Aspartate <=> Orthophosphate + N-Carbamoyl-L-aspartate (R01397, EC 2.1.3.2). Catalysed by aspartate carbamoyltransferase catalytic subunit: AAPFHON13_01990.
Step 3: N-Carbamoyl-L-aspartate <=> (S)-Dihydroorotate. (S)-Dihydroorotate + H2O <=> N-Carbamoyl-L-aspartate (R01993, EC 3.5.2.3). Catalysed by dihydroorotase: AAPFHON13_02000.
Step 4: (S)-Dihydroorotate <=> Orotate. (S)-Dihydroorotate + Fumarate <=> Orotate + Succinate (R01867, EC 1.3.98.1). Catalysed by dihydroorotate dehydrogenase (fumarate): AAPFHON13_02030.
Step 5: Orotate + 5-Phospho-alpha-D-ribose 1-diphosphate <=> Orotidine 5'-phosphate. Orotidine 5'-phosphate + Diphosphate <=> Orotate + 5-Phospho-alpha-D-ribose 1-diphosphate (R01870, EC 2.4.2.10). Catalysed by orotate phosphoribosyltransferase: AAPFHON13_13980.
Step 6: Orotidine 5'-phosphate => UMP. Orotidine 5'-phosphate <=> UMP + CO2 (R00965, EC 4.1.1.23). Catalysed by orotidine-5'-phosphate decarboxylase: AAPFHON13_13970.

## Pyrimidine deoxyribonucleotide biosynthesis, UDP => dTTP (module M00938, partly present)
Step 1: UDP => dUDP. dUDP + Thioredoxin disulfide + H2O <=> Thioredoxin + UDP (R02018, EC 1.17.4.1). Catalysed by ribonucleoside-diphosphate reductase alpha chain: AAPFHON13_03600; ribonucleoside-diphosphate reductase beta chain: AAPFHON13_03590.
Step 2: dUDP <=> dUTP. Reaction R02331. No gene is listed for this step.
Step 3: dUTP => dUMP. dUTP + H2O <=> dUMP + Diphosphate (R02100, EC 3.6.1.23). Catalysed by dUTP diphosphatase: AAPFHON13_03420.
Step 4: dUMP => dTMP. dUMP + 5,10-Methylenetetrahydrofolate <=> Dihydrofolate + dTMP (R02101, EC 2.1.1.45). Catalysed by thymidylate synthase: AAPFHON13_07420.
Step 5: dTMP => dTDP. ATP + dTMP <=> ADP + dTDP (R02094, EC 2.7.4.9). Catalysed by dTMP kinase: AAPFHON13_03680.
Step 6: dTDP <=> dTTP. Reaction R02093. No gene is listed for this step.

## Pyrimidine ribonucleotide biosynthesis, UMP => UDP/UTP,CDP/CTP (module M00052, partly present)
Step 1: UMP <=> UDP. ATP + UMP <=> ADP + UDP (R00158, EC 2.7.4.22). Catalysed by uridylate kinase: AAPFHON13_08180.
Step 2: UDP <=> UTP. Reaction R00156. No gene is listed for this step.
Step 3: UTP => CTP. ATP + UTP + Ammonia <=> ADP + Orthophosphate + CTP (R00571, EC 6.3.4.2). Catalysed by CTP synthase: AAPFHON13_02920. Alternatively: ATP + UTP + L-Glutamine + H2O <=> ADP + Orthophosphate + CTP + L-Glutamate (R00573, EC 6.3.4.2). Catalysed by CTP synthase: AAPFHON13_02920.
Step 4: CTP <=> CDP. Reaction R00570. No gene is listed for this step.

## Further reactions
  Uracil => UMP. UMP + Diphosphate <=> Uracil + 5-Phospho-alpha-D-ribose 1-diphosphate (R00966, EC 2.4.2.9). Catalysed by uracil phosphoribosyltransferase: AAPFHON13_04640; pyrimidine operon attenuation protein / uracil phosphoribosyltransferase: AAPFHON13_06450.
  Uridine => UMP. ATP + Uridine <=> ADP + UMP (R00964, EC 2.7.1.48). Catalysed by uridine kinase: AAPFHON13_07230.
  Uridine => UMP. UTP + Uridine <=> UDP + UMP (R00967). Catalysed by uridine kinase: AAPFHON13_07230.
  Uridine => UMP. GTP + Uridine <=> GDP + UMP (R00968, EC 2.7.1.48). Catalysed by uridine kinase: AAPFHON13_07230.
  Uridine => UMP. ITP + Uridine <=> IDP + UMP (R00970). Catalysed by uridine kinase: AAPFHON13_07230.
  Uridine => UMP. dGTP + Uridine <=> dGDP + UMP (R01880). Catalysed by uridine kinase: AAPFHON13_07230.
  Uridine => UMP. dTTP + Uridine <=> dTDP + UMP (R02097). Catalysed by uridine kinase: AAPFHON13_07230.
  Uridine => UMP. dCTP + Uridine <=> dCDP + UMP (R02327). Catalysed by uridine kinase: AAPFHON13_07230.
  Uridine => UMP. dUTP + Uridine <=> dUDP + UMP (R02332). Catalysed by uridine kinase: AAPFHON13_07230.
  dUMP => dUDP. ATP + dUMP <=> ADP + dUDP (R02098, EC 2.7.4.9). Catalysed by dTMP kinase: AAPFHON13_03680.
  Deoxyuridine => dUMP. ATP + Deoxyuridine <=> ADP + dUMP (R02099, EC 2.7.1.21). Catalysed by thymidine kinase: AAPFHON13_04590.
  Thymidine => dTMP. ATP + Thymidine <=> ADP + dTMP (R01567, EC 2.7.1.21). Catalysed by thymidine kinase: AAPFHON13_04590.
  Cytidine => CMP. ATP + Cytidine <=> ADP + CMP (R00513, EC 2.7.1.48). Catalysed by uridine kinase: AAPFHON13_07230.
  Cytidine => CMP. UTP + Cytidine <=> UDP + CMP (R00516). Catalysed by uridine kinase: AAPFHON13_07230.
  CMP <=> CDP. ATP + CMP <=> ADP + CDP (R00512, EC 2.7.4.25). Catalysed by CMP/dCMP kinase: AAPFHON13_07510.
  CDP => dCDP. dCDP + Thioredoxin disulfide + H2O <=> Thioredoxin + CDP (R02024, EC 1.17.4.1). Catalysed by ribonucleoside-diphosphate reductase alpha chain: AAPFHON13_03600; ribonucleoside-diphosphate reductase beta chain: AAPFHON13_03590.
  dCMP => dUMP. dCMP + H2O <=> dUMP + Ammonia (R01663, EC 3.5.4.12). Catalysed by dCMP deaminase: AAPFHON13_08870.
  dCMP <=> dCDP. ATP + dCMP <=> ADP + dCDP (R01665, EC 2.7.4.25). Catalysed by CMP/dCMP kinase: AAPFHON13_07510.
  Cytidine => CMP. GTP + Cytidine <=> GDP + CMP (R00517, EC 2.7.1.48). Catalysed by uridine kinase: AAPFHON13_07230.
  Cytidine => CMP. dATP + Cytidine <=> dADP + CMP (R01548). Catalysed by uridine kinase: AAPFHON13_07230.
  Cytidine => CMP. dGTP + Cytidine <=> dGDP + CMP (R02091). Catalysed by uridine kinase: AAPFHON13_07230.
  Cytidine => CMP. dCTP + Cytidine <=> dCDP + CMP (R02371). Catalysed by uridine kinase: AAPFHON13_07230.
  Cytidine => CMP. dUTP + Cytidine <=> dUDP + CMP (R02372). Catalysed by uridine kinase: AAPFHON13_07230.
  2',3'-Cyclic UMP => 3'-UMP. 2',3'-Cyclic UMP + H2O <=> 3'-UMP (R03538, EC 3.1.4.16). Catalysed by 2',3'-cyclic-nucleotide 2'-phosphodiesterase / 3'-nucleotidase: AAPFHON13_01810; 2',3'-cyclic-nucleotide 2'-phosphodiesterase: AAPFHON13_05150.
  3'-UMP => Uridine. 3'-UMP + H2O <=> Uridine + Orthophosphate (R01877, EC 3.1.3.6). Catalysed by 2',3'-cyclic-nucleotide 2'-phosphodiesterase / 3'-nucleotidase: AAPFHON13_01810.
  2',3'-Cyclic CMP => 3'-CMP. 2',3'-Cyclic CMP + H2O <=> 3'-CMP (R03929, EC 3.1.4.16). Catalysed by 2',3'-cyclic-nucleotide 2'-phosphodiesterase / 3'-nucleotidase: AAPFHON13_01810; 2',3'-cyclic-nucleotide 2'-phosphodiesterase: AAPFHON13_05150.
  3'-CMP => Cytidine. 3'-CMP + H2O <=> Cytidine + Orthophosphate (R02370, EC 3.1.3.6). Catalysed by 2',3'-cyclic-nucleotide 2'-phosphodiesterase / 3'-nucleotidase: AAPFHON13_01810.

## Compounds on the reference map, across all species
UDP; DNA; RNA; CMP; CTP; L-Glutamine; UTP; Urea; beta-Alanine; UMP; Uracil; CDP; 5-Phospho-alpha-D-ribose 1-diphosphate; Carbamoyl phosphate; Thymine; Thymidine; 3-Oxopropanoate; dCMP; Orotate; Uridine; (S)-Dihydroorotate; dTDP; dTMP; dUMP; Cytosine; Malonate; 5,6-Dihydrouracil; N-Carbamoyl-L-aspartate; dCTP; dTTP; dUTP; Cytidine; Deoxyuridine; 2-Deoxy-D-ribose 1-phosphate; dCDP; Barbiturate; Deoxycytidine; 3',5'-Cyclic CMP; 3-Hydroxypropanoate; Orotidine 5'-phosphate; Pseudouridine 5'-phosphate; (R)-3-Amino-2-methylpropanoate; dUDP; 3'-UMP; Carbamate; Pseudouridine; Methylmalonate; 2',3'-Cyclic CMP; 2',3'-Cyclic UMP; 5-Methylcytosine; 3-Ureidopropionate; 5-Hydroxymethyldeoxycytidylate; 5-Methylbarbiturate; 3'-CMP; P1,P4-Bis(5'-uridyl) tetraphosphate; 2'-Deoxy-5-hydroxymethylcytidine-5'-diphosphate; 2'-Deoxy-5-hydroxymethylcytidine-5'-triphosphate; 3-Oxo-3-ureidopropanoate; (Z)-3-Ureidoacrylate peracid; (Z)-3-Peroxyaminoacrylate; Aminoacrylate; Ureidoacrylate; 3-Oxo-3-ureidoisobutyrate; (R)-5,6-Dihydrothymine; (R)-3-Ureidoisobutyrate; 3',5'-Cyclic UMP

## Related pathways
  Pentose phosphate pathway; Arginine biosynthesis; Alanine, aspartate and glutamate metabolism; Valine, leucine and isoleucine degradation
